Pyridoxal phosphate biosynthesis in Polystyrenella longa Pla110

Genome GCF_007750395.1 (Planctomycetota); 4 of 8 orthologous groups present.

- PdxB, 4-phosphoerythronate dehydrogenase (COG1052; EC 1.1.1.290): Pla110_RS02605 (WP_144992886.1, 329 aa)
  4-phospho-D-erythronate + NAD(+) = (R)-3-hydroxy-2-oxo-4-phosphooxybutanoate + NADH + H(+)
- dxs, Deoxyxylulose-5-phosphate synthase (COG1154; EC 2.2.1.7): Pla110_RS09855 (WP_144995609.1, 632 aa)
  D-glyceraldehyde 3-phosphate + pyruvate + H(+) = 1-deoxy-D-xylulose 5-phosphate + CO2
- pdxA, 4-hydroxy-L-threonine phosphate dehydrogenase PdxA (COG1995; EC 1.1.1.262): Pla110_RS14300 (WP_144996423.1, 348 aa)
  4-(phosphooxy)-L-threonine + NAD(+) = 3-amino-2-oxopropyl phosphate + CO2 + NADH
- pdxJ, Pyridoxine 5'-phosphate synthase PdxJ (COG0854; EC 2.6.99.2): Pla110_RS21515 (WP_144999119.1, 238 aa)
  3-amino-2-oxopropyl phosphate + 1-deoxy-D-xylulose 5-phosphate = pyridoxine 5'-phosphate + phosphate + 2 H2O + H(+)
Not found in this genome: pdxK (COG2240), pdxH (COG0259), SNZ1 (COG0214), SNZ2 (COG0311)
